Chlorocyclohexane and chlorobenzene degradation - Polaribacter pectinis
KEGG pathway ppec00361
Organism: Polaribacter pectinis (Prokaryotes > Bacteria > Bacteroidota > Polaribacter)
Projected from a reference pathway through KEGG orthologs, so not all of it need apply to this organism.
Only part of this genome's gene assignments is listed here.
Class: Metabolism > Xenobiotics biodegradation and metabolism

## Reactions
  2,5-Dichloro-carboxymethylenebut-2-en-4-olide => 2,5-Dichloro-4-oxohex-2-enedioate. 2,5-Dichloro-carboxymethylenebut-2-en-4-olide + H2O <=> 2,5-Dichloro-4-oxohex-2-enedioate (R06835, EC 3.1.1.45). Catalysed by carboxymethylenebutenolidase: H9W90_00825.
  cis-2-Chloro-4-carboxymethylenebut-2-en-1,4-olide => 2-Chloromaleylacetate. cis-2-Chloro-4-carboxymethylenebut-2-en-1,4-olide + H2O <=> 2-Chloromaleylacetate (R05511, EC 3.1.1.45). Catalysed by carboxymethylenebutenolidase: H9W90_00825.
  trans-4-Carboxymethylenebut-2-en-4-olide => 2-Maleylacetate. trans-4-Carboxymethylenebut-2-en-4-olide + H2O <=> 2-Maleylacetate (R06838, EC 3.1.1.45). Catalysed by carboxymethylenebutenolidase: H9W90_00825.
  cis-4-Carboxymethylenebut-2-en-4-olide => 2-Maleylacetate. cis-4-Carboxymethylenebut-2-en-4-olide + H2O <=> 2-Maleylacetate (R03893, EC 3.1.1.45). Catalysed by carboxymethylenebutenolidase: H9W90_00825.
  Protoanemonin => cis-Acetylacrylate. Protoanemonin + H2O <=> cis-Acetylacrylate (R05510, EC 3.1.1.45). Catalysed by carboxymethylenebutenolidase: H9W90_00825.
  2,3,5-Trichlorodienelactone => 2,3,5-Trichloromaleylacetate. 2,3,5-Trichlorodienelactone + H2O <=> 2,3,5-Trichloromaleylacetate (R09136, EC 3.1.1.45). Catalysed by carboxymethylenebutenolidase: H9W90_00825.
